A KEGG organism pathway
Organism: Streptomyces formicae (Prokaryotes > Bacteria > Actinomycetota > Streptomyces)
The steps and any description are KEGG's general ones. This genome's genes are matched to them by orthology.

## Reactions
3-Hydroxy-3-(4-methylpent-3-en-1-yl)glutaryl-CoA => 7-Methyl-3-oxo-6-octenoyl-CoA. 3-Hydroxy-3-(4-methylpent-3-en-1-yl)glutaryl-CoA <=> 7-Methyl-3-oxo-6-octenoyl-CoA + Acetate (R08090, EC 4.1.3.4). Catalysed by hydroxymethylglutaryl-CoA lyase: KY5_2918.
7-Methyl-3-oxo-6-octenoyl-CoA => 5-Methylhex-4-enoyl-CoA. 7-Methyl-3-oxo-6-octenoyl-CoA + CoA <=> 5-Methylhex-4-enoyl-CoA + Acetyl-CoA (R08091, EC 2.3.1.16). Catalysed by acetyl-CoA acyltransferase: KY5_1033c, KY5_2372c, KY5_2400c, KY5_6198c, KY5_7029.
(2E)-5-Methylhexa-2,4-dienoyl-CoA => 3-Hydroxy-5-methylhex-4-enoyl-CoA. (2E)-5-Methylhexa-2,4-dienoyl-CoA + H2O <=> 3-Hydroxy-5-methylhex-4-enoyl-CoA (R08093, EC 4.2.1.17). Catalysed by enoyl-CoA hydratase: KY5_5599; 3-hydroxyacyl-CoA dehydrogenase / enoyl-CoA hydratase / 3-hydroxybutyryl-CoA epimerase: KY5_7098.
3-Hydroxy-5-methylhex-4-enoyl-CoA => 5-Methyl-3-oxo-4-hexenoyl-CoA. 3-Hydroxy-5-methylhex-4-enoyl-CoA + NAD+ <=> 5-Methyl-3-oxo-4-hexenoyl-CoA + NADH + H+ (R08094, EC 1.1.1.35). Catalysed by 3-hydroxyacyl-CoA dehydrogenase / enoyl-CoA hydratase / 3-hydroxybutyryl-CoA epimerase: KY5_7098.
5-Methyl-3-oxo-4-hexenoyl-CoA => 3-Methylcrotonyl-CoA. 5-Methyl-3-oxo-4-hexenoyl-CoA + CoA <=> 3-Methylcrotonyl-CoA + Acetyl-CoA (R08095, EC 2.3.1.16). Catalysed by acetyl-CoA acyltransferase: KY5_1033c, KY5_2372c, KY5_2400c, KY5_6198c, KY5_7029.
cis-2-Methyl-5-isopropylhexa-2,5-dienoyl-CoA => 3-Hydroxy-2,6-dimethyl-5-methylene-heptanoyl-CoA. cis-2-Methyl-5-isopropylhexa-2,5-dienoyl-CoA + H2O <=> 3-Hydroxy-2,6-dimethyl-5-methylene-heptanoyl-CoA (R06411, EC 4.2.1.17). Catalysed by enoyl-CoA hydratase: KY5_5599; 3-hydroxyacyl-CoA dehydrogenase / enoyl-CoA hydratase / 3-hydroxybutyryl-CoA epimerase: KY5_7098.
trans-2-Methyl-5-isopropylhexa-2,5-dienoyl-CoA => 3-Hydroxy-2,6-dimethyl-5-methylene-heptanoyl-CoA. trans-2-Methyl-5-isopropylhexa-2,5-dienoyl-CoA + H2O <=> 3-Hydroxy-2,6-dimethyl-5-methylene-heptanoyl-CoA (R06412, EC 4.2.1.17). Catalysed by enoyl-CoA hydratase: KY5_5599; 3-hydroxyacyl-CoA dehydrogenase / enoyl-CoA hydratase / 3-hydroxybutyryl-CoA epimerase: KY5_7098.

The pathway described above: Pinene, camphor and geraniol degradation - Streptomyces formicae
KEGG pathway sfk00907
Class: Metabolism > Metabolism of terpenoids and polyketides
